Photosynthesis > calvin cycle > glyceraldehyde 3-phosphate dehydrogenase
Glycine max, MapMan bin assignment (PLAZA 5.0)

Identifier: 1.2.3
Parent bin: Photosynthesis > calvin cycle

Genes assigned to this bin (4):
LOC100806482, LOC100815649, LOC732571, LOC732655
